A KEGG organism pathway
Organism: Cruoricaptor ignavus (Prokaryotes > Bacteria > Bacteroidota > Cruoricaptor)
Derived from the reference map by orthology, which does not show that the pathway is active here.
Only part of this genome's gene assignments is listed here.

## Reactions
  L-Aspartate => 4-Phospho-L-aspartate. ATP + L-Aspartate <=> ADP + 4-Phospho-L-aspartate (R00480, EC 2.7.2.4). Catalysed by aspartate kinase: IMZ16_03620.
  Pyruvate + L-Aspartate 4-semialdehyde => (2S,4S)-4-Hydroxy-2,3,4,5-tetrahydrodipicolinate. L-Aspartate 4-semialdehyde + Pyruvate <=> (2S,4S)-4-Hydroxy-2,3,4,5-tetrahydrodipicolinate + H2O (R10147, EC 4.3.3.7). Catalysed by 4-hydroxy-tetrahydrodipicolinate synthase: IMZ16_08360.
  (2S,4S)-4-Hydroxy-2,3,4,5-tetrahydrodipicolinate => 2,3,4,5-Tetrahydrodipicolinate. 2,3,4,5-Tetrahydrodipicolinate + NAD+ + H2O <=> (2S,4S)-4-Hydroxy-2,3,4,5-tetrahydrodipicolinate + NADH + H+ (R04198, EC 1.17.1.8). Catalysed by 4-hydroxy-tetrahydrodipicolinate reductase: dapB (IMZ16_01990).
  (2S,4S)-4-Hydroxy-2,3,4,5-tetrahydrodipicolinate => 2,3,4,5-Tetrahydrodipicolinate. 2,3,4,5-Tetrahydrodipicolinate + NADP+ + H2O <=> (2S,4S)-4-Hydroxy-2,3,4,5-tetrahydrodipicolinate + NADPH + H+ (R04199, EC 1.17.1.8). Catalysed by 4-hydroxy-tetrahydrodipicolinate reductase: dapB.

## Other genes on the map
  IMZ16_07205: aspartate-semialdehyde dehydrogenase [K00133; EC 1.2.1.11]

Name of this pathway: Monobactam biosynthesis - Cruoricaptor ignavus
KEGG pathway civ00261
Class: Metabolism > Biosynthesis of other secondary metabolites
